Thymidylate biosynthesis in Rippkaea orientalis PCC 8801

Genome GCF_000021805.1 (Cyanobacteriota); 3 of 7 orthologous groups present.

- Dcd, dCTP deaminase (COG0717; EC 3.5.4.13): PCC8801_RS06075 (WP_012594584.1, 318 aa)
  dCTP + H2O + H(+) = dUTP + NH4(+)
- ThyA, Thymidylate synthase (COG0207; EC 2.1.1.45): PCC8801_RS06080 (WP_012594585.1, 497 aa)
  dUMP + (6R)-5,10-methylene-5,6,7,8-tetrahydrofolate = 7,8-dihydrofolate + dTMP
- Tmk, Thymidylate kinase (COG0125; EC 2.7.4.9): PCC8801_RS06105 (WP_012594589.1, 207 aa)
  dTMP + ATP = dTDP + ADP
Not found in this genome: NrdD (COG1328), Dut (COG0756), Dut2 (COG4508), ThyX (COG1351)
